Organism: Paraburkholderia dioscoreae. Proteins placed by automatic annotation (unreviewed entries).

Sub-pathway: iminoaspartate from L-aspartate (dehydrogenase route)
Step 1 of 1: aspartate dehydrogenase (EC 1.4.1.21). Genes: nadX (PDMSB3_3298, A0A5Q4ZW63)
  L-aspartate + NAD(+) + H2O = oxaloacetate + NH4(+) + NADH + H(+) [RHEA:11788]
  L-aspartate + NADP(+) + H2O = oxaloacetate + NH4(+) + NADPH + H(+) [RHEA:11784]

Sub-pathway: iminoaspartate from L-aspartate (oxidase route)
Step 1 of 1: L-aspartate oxidase (EC 1.4.3.16). Genes: nadB (PDMSB3_3548, A0A5Q4ZG24)
  L-aspartate + O2 = iminosuccinate + H2O2 [RHEA:25876]

Sub-pathway: nicotinate D-ribonucleotide from nicotinate
Step 1 of 1: nicotinate phosphoribosyltransferase (EC 6.3.4.21). Genes: pncB (PDMSB3_3238, A0A5Q4ZFG7)
  5-phospho-alpha-D-ribose 1-diphosphate + nicotinate + ATP + H2O = nicotinate beta-D-ribonucleotide + ADP + phosphate + diphosphate [RHEA:36163]

Sub-pathway: quinolinate from L-kynurenine
Step 2 of 3: kynureninase (EC 3.7.1.3). Genes: kynU (PDMSB3_3633, A0A5Q4ZF09)
  L-kynurenine + H2O = anthranilate + L-alanine + H(+) [RHEA:16813]
  3-hydroxy-L-kynurenine + H2O = 3-hydroxyanthranilate + L-alanine + H(+) [RHEA:25143]
Step 2 of 3: kynureninase (EC 3.7.1.3). Genes: kynU (PDMSB3_0611, A0A5Q4YSJ9)
  3-hydroxy-L-kynurenine + H2O = 3-hydroxyanthranilate + L-alanine + H(+) [RHEA:25143]
  L-kynurenine + H2O = anthranilate + L-alanine + H(+) [RHEA:16813]

Sub-pathway: quinolinate from iminoaspartate
Step 1 of 1: quinolinate synthase (EC 2.5.1.72). Genes: nadA (PDMSB3_3550, A0A5Q4ZIS8)
  iminosuccinate + dihydroxyacetone phosphate = quinolinate + phosphate + 2 H2O + H(+) [RHEA:25888]

Sub-pathway: nicotinate D-ribonucleotide from quinolinate
Step 1 of 1: nicotinate-nucleotide diphosphorylase (carboxylating) (EC 2.4.2.19). Genes: nadC (PDMSB3_3549, A0A5Q4ZFU8)
  nicotinate beta-D-ribonucleotide + CO2 + diphosphate = quinolinate + 5-phospho-alpha-D-ribose 1-diphosphate + 2 H(+) [RHEA:12733]

Sub-pathway: deamido-NAD(+) from nicotinate D-ribonucleotide
Step 1 of 1: nicotinate-nucleotide adenylyltransferase (EC 2.7.7.18). Genes: nadD (PDMSB3_1268, A0A5Q4YUY4)
  nicotinate beta-D-ribonucleotide + ATP + H(+) = deamido-NAD(+) + diphosphate [RHEA:22860]

Sub-pathway: NAD(+) from deamido-NAD(+) (L-Gln route)
Step 1 of 1: NAD(+) synthase (glutamine-hydrolyzing) (EC 6.3.5.1). Genes: nadE (PDMSB3_1136, A0A5Q4ZJJ1)
  deamido-NAD(+) + L-glutamine + ATP + H2O = L-glutamate + AMP + diphosphate + NAD(+) + H(+) [RHEA:24384]

Sub-pathway: NAD(+) from deamido-NAD(+) (ammonia route)
Step 1 of 1: NAD(+) synthase (EC 6.3.1.5). Genes: nadE (PDMSB3_1169, A0A5Q4ZKW9)
  deamido-NAD(+) + NH4(+) + ATP = AMP + diphosphate + NAD(+) + H(+) [RHEA:21188]

Pathway: NAD(+) biosynthesis (cofactor biosynthesis) in Paraburkholderia dioscoreae.
